Pathway: Sulfur relay system - Amycolatopsis albispora
KEGG pathway aab04122
Organism: Amycolatopsis albispora (Prokaryotes > Bacteria > Actinomycetota > Amycolatopsis)
Genes are placed on KEGG's reference pathway by orthology. The organism may not use every step.
Class: Genetic Information Processing > Folding, sorting and degradation

Interactions and regulation (reference wiring, genes placed by orthology):
Key: -> activation, -| inhibition, => induced expression, =| repressed expression, --- binding, -+- dissociation, ..> indirect effect, -/- lost interaction, ... state change.
A4R43_20120 [iscS] -> A4R43_16680 [TST]/A4R43_21540 [TST]/A4R43_32065 [TST]
A4R43_25910 [moaD]/A4R43_26540 [moaD]/A4R43_36330 [moaD] --- A4R43_35880 [moeZR]
A4R43_20120 [iscS] -> A4R43_35880 [moeZR]

Genes:
A4R43_20120: cysteine desulfurase [K04487; EC 2.8.1.7]
A4R43_16680: 3-mercaptopyruvate sulfurtransferase [K01011; EC 2.8.1.1, 2.8.1.2]
A4R43_21540: thiosulfate sulfurtransferase [K01011; EC 2.8.1.1, 2.8.1.2]
A4R43_32065: thiosulfate sulfurtransferase [K01011; EC 2.8.1.1, 2.8.1.2]
A4R43_20115: tRNA 2-thiouridine(34) synthase MnmA [K00566; EC 2.8.1.13]
A4R43_25905: cyclic pyranopterin phosphate synthase [K03639; EC 4.1.99.22]
A4R43_25910: molybdopterin synthase sulfur carrier subunit [K03636]
A4R43_26540: molybdopterin synthase sulfur carrier subunit [K03636]
A4R43_36330: molybdopterin synthase sulfur carrier subunit [K03636]
A4R43_35880: adenylyltransferase/sulfurtransferase MoeZ [K21147; EC 2.7.7.80, 2.7.7.-, 2.8.1.11, 2.8.1.-]
A4R43_25930: cyclic pyranopterin monophosphate synthase accessory protein [K03637; EC 4.6.1.17]
A4R43_26175: thiamine biosynthesis protein ThiS [K03154]
cysM (A4R43_36335): cysteine synthase B [K21148; EC 2.5.1.113]
A4R43_36325: peptidase [K21140; EC 3.13.1.6]
